# Predicted complex BICD2-BORA-PLK1
Organism: Homo sapiens
Complex Portal accession: CPX-19451

Components:
- PLK1 (Serine/threonine-protein kinase PLK1, UniProt P53350)
- BORA (Protein aurora borealis, UniProt Q6PGQ7)
- BICD2 (Protein bicaudal D homolog 2, UniProt Q8TD16)

hu.MAP: huMAP3_11012.1
Evidence: machine learning method evidence used in automatic assertion (ECO:0008004)